LPS core biosynthesis in Leptotrichia trevisanii

Class: Bacterial outer membrane biogenesis. Proteins placed by automatic annotation (unreviewed entries).

Member: lipid IVA 3-deoxy-D-manno-octulosonic acid transferase (EC 2.4.99.12). Genes: JMUB3870_1776 (A0A510K239)
  lipid IVA (E. coli) + CMP-3-deoxy-beta-D-manno-octulosonate = alpha-Kdo-(2->6)-lipid IVA (E. coli) + CMP + H(+) [RHEA:28066]
